Redox homeostasis > glutathione-based redox regulation > glutathione degradation > oxoprolinase
Physcomitrium patens, MapMan bin assignment (MapMan store resource 542)

Identifier: 10.3.2.2
Parent bin: Redox homeostasis > glutathione-based redox regulation > glutathione degradation

Genes assigned to this bin (1):
- pp3c19_22940v3.1
